K4D329
Organism: Solanum lycopersicum

Ligands in cell-cell communication lists:
- SlMMP1: listed by PlantPhoneDB; from orthologs
- SlMMP2: listed by PlantPhoneDB; from orthologs